Organism: Miscanthus sinensis
Source: MapMan bin assignment (PLAZA 5.0)

Genes assigned to this bin (2):
- Misin03G306300
- Misin03G307500

MapMan bin: RNA biosynthesis > transcriptional regulation > transcription factor (HRT)
Identifier: 15.5.40
Parent bin: RNA biosynthesis > transcriptional regulation
